# Monobactam biosynthesis - Meyerozyma guilliermondii
KEGG pathway pgu00261
Organism: Meyerozyma guilliermondii (Eukaryotes > Fungi > Ascomycetes > Pichiomycetes)
Genes are placed on KEGG's reference pathway by orthology. The organism may not use every step.
Class: Metabolism > Biosynthesis of other secondary metabolites

Reactions
- L-Aspartate => 4-Phospho-L-aspartate. ATP + L-Aspartate <=> ADP + 4-Phospho-L-aspartate (R00480, EC 2.7.2.4). Catalysed by aspartate kinase: PGUG_05378.
- Sulfate => Adenylyl sulfate. ATP + Sulfate <=> Diphosphate + Adenylyl sulfate (R00529, EC 2.7.7.4). Catalysed by sulfate adenylyltransferase: PGUG_05083.
- Pyruvate + L-Aspartate 4-semialdehyde => (2S,4S)-4-Hydroxy-2,3,4,5-tetrahydrodipicolinate. L-Aspartate 4-semialdehyde + Pyruvate <=> (2S,4S)-4-Hydroxy-2,3,4,5-tetrahydrodipicolinate + H2O (R10147, EC 4.3.3.7). Catalysed by 4-hydroxy-tetrahydrodipicolinate synthase: PGUG_05140.

Other genes on the map
- PGUG_00730: hypothetical protein [K00133; EC 1.2.1.11]
